Lysine biosynthesis in Nitrosospira multiformis ATCC 25196

Genome GCF_000196355.1 (Betaproteobacteria); 10 of 12 orthologous groups present.

- MetL1, Aspartate kinase (COG0527; EC 2.7.2.4): NMUL_RS10155 (WP_011381256.1, 409 aa)
- Asd, Aspartate-semialdehyde dehydrogenase (COG0136; EC 1.2.1.11): NMUL_RS10035 (WP_011381232.1, 370 aa)
- DapA, 4-hydroxy-tetrahydrodipicolinate synthase (COG0329; EC 4.3.3.7): NMUL_RS08080 (WP_011380872.1, 300 aa)
- DapB, 4-hydroxy-tetrahydrodipicolinate reductase (COG0289; EC 1.17.1.8): NMUL_RS02490 (WP_011379839.1, 269 aa)
- DapD, Tetrahydrodipicolinate N-succinyltransferase (COG2171; EC 2.3.1.117): NMUL_RS09690 (WP_011381166.1, 273 aa)
- AbgB, N-acetyldiaminopimelate deacetylase (COG1473; EC 3.5.1.47): NMUL_RS04525 (WP_011380201.1, 431 aa)
- DapF, Diaminopimelate epimerase (COG0253; EC 5.1.1.7): NMUL_RS13245 (WP_011381830.1, 277 aa)
- LysA, Diaminopimelate decarboxylase (COG0019; EC 4.1.1.20): NMUL_RS02865 (WP_011379903.1, 418 aa), NMUL_RS10275 (WP_011381279.1, 391 aa), NMUL_RS13910 (WP_011381948.1, 410 aa)
- ARO8, 2-aminoadipate aminotransferase (COG1167; EC 2.6.1.39): NMUL_RS04235 (WP_011380156.1, 508 aa)
- LysX, LysW-2-aminoadipate ligase (COG0189; EC 6.3.2.43): NMUL_RS01130 (WP_011379579.1, 316 aa), NMUL_RS09040 (WP_238529790.1, 478 aa)
Not found in this genome: Lys2b (COG3320), Saccharopine reductase (COG1748)
